# RNA processing > mRNA silencing > miRNA pathway > miRNA biogenesis > DCL1-HYL1 miRNA biogenesis complex > component HYL1

Organism: Lotus japonicus
Source: MapMan bin assignment (MapMan store resource 543)

Genes assigned to this bin (1):
- lotjagi1g1v0345300

Identifier: 16.5.2.1.1.2
Parent bin: RNA processing > mRNA silencing > miRNA pathway > miRNA biogenesis > DCL1-HYL1 miRNA biogenesis complex
